One subsystem of AGORA2 Salmonella bongori N268 08, a genome-scale metabolic model of Salmonella bongori N268 08, version 2.01: 14 reactions and 15 genes.

1. arabinose-5-phosphate isomerase, EC 5.3.1.13
   D-ribulose 5-phosphate(2-) <=> D-Arabinose 5-phosphate  (cytosol)
   Genes: A464_RS16345
   MetaNetX MNXR300

2. altronate hydrolase, EC 4.2.1.7
   D-Altronate => 2-Dehydro-3-deoxy-D-gluconate + Water  (cytosol)
   Genes: A464_RS15905
   MetaNetX MNXR686

3. 2-dehydro-3-deoxygluconokinase, EC 2.7.1.178, 2.7.1.45
   2-Dehydro-3-deoxy-D-gluconate + ATP => 2-Dehydro-3-deoxy-D-gluconate 6-phosphate + ADP + proton  (cytosol)
   Genes: A464_RS17800

4. L-arabinose isomerase, EC 5.3.1.4
   L-arabinose <=> L-Ribulose  (cytosol)
   Genes: A464_RS00440
   MetaNetX MNXR5440

5. glucuronate isomerase (D-glucuronate), EC 5.3.1.12
   D-glucuronate <=> D-Fructuronate  (cytosol)
   Genes: A464_RS15240 or A464_RS15910
   MetaNetX MNXR2849

6. Mannonate oxidoreductase, EC 1.1.1.57
   D-Mannonate + Nicotinamide adenine dinucleotide <=> D-Fructuronate + proton + Nicotinamide adenine dinucleotide - reduced  (cytosol)
   Genes: A464_RS07455 or A464_RS15235
   MetaNetX MNXR3421

7. glucuronate isomerase (D-galacturonate), EC 5.3.1.12
   D-Galacturonate <=> D-Tagaturonate  (cytosol)
   Genes: A464_RS15910 or A464_RS15240
   MetaNetX MNXR84894

8. tagaturonate reductase, EC 1.1.1.58
   D-Altronate + Nicotinamide adenine dinucleotide <=> proton + Nicotinamide adenine dinucleotide - reduced + D-Tagaturonate  (cytosol)
   Genes: A464_RS07555
   MetaNetX MNXR4977

9. 3-keto-L-gulonate 6-phosphate decarboxylase, EC 4.1.1.85
   3-keto-L-gulonate-6-phosphate + proton => Carbon dioxide + L-Xylulose 5-phosphate  (cytosol)
   Genes: A464_RS21290
   MetaNetX MNXR3177

10. L-ribulose-5-phosphate 3-epimerase, EC 5.1.3.22, 5.-.-.-
   L-Ribulose 5-phosphate <=> L-Xylulose 5-phosphate  (cytosol)
   Genes: A464_RS21295
   MetaNetX MNXR5347

11. D-mannonate hydrolyase, EC 4.2.1.8
   D-Mannonate => 2-Dehydro-3-deoxy-D-gluconate + Water  (cytosol)
   Genes: A464_RS15230
   MetaNetX MNXR3617

12. L-ribulose-phosphate 4-epimerase, EC 5.1.3.4
   L-Ribulose 5-phosphate <=> D-xylulose 5-phosphate(2-)  (cytosol)
   Genes: A464_RS00435
   MetaNetX MNXR4588

13. Rhamnulokinase, EC 2.7.1.5
   ATP + L-xylulose <=> ADP + proton + L-Xylulose 1-phosphate  (cytosol)
   Genes: A464_RS19730
   MetaNetX MNXR73818

14. xylose isomerase, EC 5.3.1.5
   aldehydo-D-xylose <=> D-xylulose  (cytosol)
   Genes: A464_RS18040
   MetaNetX MNXR93714

Genes: A464_RS16345, A464_RS15905, A464_RS00440, A464_RS17800, A464_RS15240, A464_RS15910, A464_RS21290, A464_RS07455, A464_RS15235, A464_RS15230, A464_RS21295, A464_RS00435, A464_RS19730, A464_RS07555, A464_RS18040

Subsystem: Pentose and glucuronate interconversions